Ectoine biosynthesis in Actinomadura latina

Class: Amine and polyamine biosynthesis. Proteins placed by automatic annotation (unreviewed entries).

Sub-pathway: L-ectoine from L-aspartate 4-semialdehyde
Step 1 of 3: diaminobutyrate--2-oxoglutarate transaminase (EC 2.6.1.76). Genes: ectB (HGB48_15620, A0A846Z2Z2)
  L-2,4-diaminobutanoate + 2-oxoglutarate = L-aspartate 4-semialdehyde + L-glutamate [RHEA:11160]
Step 2 of 3: diaminobutyrate acetyltransferase (EC 2.3.1.178). Genes: ectA (HGB48_15625, A0A846Z381)
  L-2,4-diaminobutanoate + acetyl-CoA = (2S)-4-acetamido-2-aminobutanoate + CoA + H(+) [RHEA:16901]
Step 3 of 3: ectoine synthase (EC 4.2.1.108). Genes: ectC (HGB48_15615, A0A846Z458)
  (2S)-4-acetamido-2-aminobutanoate = L-ectoine + H2O [RHEA:17281]
